Purine catabolism in Pediococcus acidilactici ERR2221316
Subsystem of AGORA2 Pediococcus acidilactici ERR2221316, a genome-scale metabolic model of Pediococcus acidilactici ERR2221316, version 2.01. It holds 10 reactions and 12 genes.
Reactions are grouped by the subsystem they have in other AGORA2 strains.

1. 5aizc decarboxylase (5AIZCDC), EC 4.1.1.21
   5-amino-1-(5-phospho-D-ribosyl)imidazole-4-carboxylate + H+ => 5-amino-1-(5-phospho-D-ribosyl)imidazole + CO2  (cytoplasm)
   Genes: ((ERR2221316.contigs.RAST.CDS.1827 or ERR2221316.contigs.RAST.CDS.801) and ERR2221316.contigs.RAST.CDS.1828) or ERR2221316.contigs.RAST.CDS.1827 or ERR2221316.contigs.RAST.CDS.801 or ERR2221316.contigs.RAST.CDS.1828

2. Adenosine Deaminase (ADA), EC 3.5.4.4
   Adenosine + H2O + H+ => Inosine + Ammonium  (cytoplasm)
   Genes: ERR2221316.contigs.RAST.CDS.680

3. Purine-Nucleoside Phosphorylase (Inosine) (PUNP5), EC 2.4.2.1, 2.4.2.15
   Inosine + phosphate <=> Hypoxanthine + alpha-D-Ribose 1-phosphate  (cytoplasm)
   Genes: ERR2221316.contigs.RAST.CDS.351

4. Purine-Nucleoside Phosphorylase (Deoxyinosine) (PUNP6), EC 2.4.2.1, 2.4.2.4
   Deoxyinosine + phosphate <=> 2-Deoxy-D-ribose 1-phosphate + Hypoxanthine  (cytoplasm)
   Genes: ERR2221316.contigs.RAST.CDS.351

5. Purine-Nucleoside Phosphorylase (Deoxyadenosine) (PUNP2), EC 2.4.2.1
   2-deoxyadenosine + phosphate <=> 2-Deoxy-D-ribose 1-phosphate + Adenine  (cytoplasm)
   Genes: ERR2221316.contigs.RAST.CDS.351

6. Purine-Nucleoside Phosphorylase (Deoxyguanosine) (PUNP4), EC 2.4.2.1, 2.4.2.4
   Deoxyguanosine + phosphate <=> 2-Deoxy-D-ribose 1-phosphate + Guanine  (cytoplasm)
   Genes: ERR2221316.contigs.RAST.CDS.351

7. Guanine Deaminase (GUAD), EC 3.5.4.3
   Guanine + H2O + H+ => Ammonium + Xanthine  (cytoplasm)
   Genes: ERR2221316.contigs.RAST.CDS.1127

8. xanthine phosphoribosyltransferase (XPPT), EC 2.4.2.22, 2.4.2.8
   5-Phospho-alpha-D-ribose 1-diphosphate + Xanthine => Diphosphate + Xanthosine 5-phosphate  (cytoplasm)
   Genes: ERR2221316.contigs.RAST.CDS.1012 or ERR2221316.contigs.RAST.CDS.800

9. Purine-Nucleoside Phosphorylase (Guanosine) (PUNP3), EC 2.4.2.1, 2.4.2.15
   Guanosine + phosphate <=> Guanine + alpha-D-Ribose 1-phosphate  (cytoplasm)
   Genes: ERR2221316.contigs.RAST.CDS.351

10. adenosine hydrolase (ADNUC), EC 3.2.2.8
   Adenosine + H2O => Adenine + D-ribose  (cytoplasm)
   Genes: ERR2221316.contigs.RAST.CDS.435 or ERR2221316.contigs.RAST.CDS.1206 or ERR2221316.contigs.RAST.CDS.697 or ERR2221316.contigs.RAST.CDS.330